# Renal cell carcinoma - Hipposideros armiger (great roundleaf bat)
KEGG pathway hai05211
Organism: Hipposideros armiger (great roundleaf bat) (Eukaryotes > Animals > Mammals > Chiroptera)
Projected from a reference pathway through KEGG orthologs, so not all of it need apply to this organism.
Class: Human Diseases > Cancer: specific types

Interactions and regulation (reference wiring, genes placed by orthology):
Key: -> activation, -| inhibition, => induced expression, =| repressed expression, --- binding, -+- dissociation, ..> indirect effect, -/- lost interaction, ... state change.
CREBBP/EP300 --- HIF1A/EPAS1
HIF1A/EPAS1 => SLC2A1; VEGFA; TGFB1/TGFB2/TGFB3; PDGFB; TGFA
EGLN2/EGLN3 -> HIF1A/EPAS1
ARNT/ARNT2 --- HIF1A/EPAS1
HGF -> MET
MET -> GAB1 (phosphorylation)
MET -> GRB2
GRB2 -> SOS2/SOS1
GAB1 -> PIK3CA group (PIK3CA, PIK3CD, PIK3CB, PIK3R3, PIK3R2, PIK3R1); CRKL/CRK; PTPN11/109391216 [PTPN11]; GRB2
PTPN11/109391216 [PTPN11] ..> MAPK3/MAPK1
MAPK3/MAPK1 -> ETS1; JUN/109371257 [JUN] (phosphorylation)
CRKL/CRK -> RAPGEF1
RAPGEF1 -> RAP1A/RAP1B
PIK3CA group ..> AKT2 group (AKT2, AKT1, AKT3, 109385878 [AKT])
AKT2 group -| BAD
BRAF/RAF1/ARAF -> MAP2K1/MAP2K2 (phosphorylation)
MAP2K1/MAP2K2 -> MAPK3/MAPK1 (phosphorylation)
RAC1 -> PAK1 group (PAK1, PAK2, PAK3, PAK4, PAK5, PAK6)
CDC42 -> PAK1 group
Fumarate -| EGLN2/EGLN3

Genes:
PIK3CA (109372681): phosphatidylinositol 4,5-bisphosphate 3-kinase catalytic subunit alpha isoform isoform X1 [K00922; EC 2.7.1.153]
PIK3CD (109381238): phosphatidylinositol 4,5-bisphosphate 3-kinase catalytic subunit delta isoform [K00922; EC 2.7.1.153]
PIK3CB (109394108): phosphatidylinositol 4,5-bisphosphate 3-kinase catalytic subunit beta isoform [K00922; EC 2.7.1.153]
FH (109385365): fumarate hydratase, mitochondrial [K01679; EC 4.2.1.2]
BAD (109384256): bcl2-associated agonist of cell death [K02158]
PIK3R3 (109373811): phosphatidylinositol 3-kinase regulatory subunit gamma isoform X1 [K02649]
PIK3R2 (109382484): phosphatidylinositol 3-kinase regulatory subunit beta [K02649]
PIK3R1 (109395865): phosphatidylinositol 3-kinase regulatory subunit alpha isoform X1 [K02649]
ETS1 (109392084): protein C-ets-1 isoform X1 [K02678]
HRAS (109375639): GTPase HRas isoform X1 [K02833]
109385150: GTPase HRas-like [K02833]
SOS2 (109375221): son of sevenless homolog 2 [K03099]
SOS1 (109385471): son of sevenless homolog 1 isoform X1 [K03099]
RBX1 (109392275): E3 ubiquitin-protein ligase RBX1 [K03868; EC 2.3.2.32]
CUL2 (109388161): cullin-2 [K03870]
ELOC (109383305): transcription elongation factor B polypeptide 1 isoform X1 [K03872]
ELOB (109377682): transcription elongation factor B polypeptide 2 [K03873]
RAP1A (109373546): ras-related protein Rap-1A isoform X1 [K04353]
GRB2 (109383688): growth factor receptor-bound protein 2 isoform X1 [K04364]
BRAF (109395605): serine/threonine-protein kinase B-raf isoform X1 [K04365; EC 2.7.11.1]
RAF1 (109384548): RAF proto-oncogene serine/threonine-protein kinase isoform X1 [K04366; EC 2.7.11.1]
MAP2K1 (109385252): dual specificity mitogen-activated protein kinase kinase 1 isoform X1 [K04368; EC 2.7.12.2]
MAP2K2 (109388626): dual specificity mitogen-activated protein kinase kinase 2 [K04369; EC 2.7.12.2]
MAPK3 (109385803): mitogen-activated protein kinase 3 isoform X1 [K04371; EC 2.7.11.24]
MAPK1 (109394900): mitogen-activated protein kinase 1 [K04371; EC 2.7.11.24]
RAC1 (109380150): ras-related C3 botulinum toxin substrate 1 [K04392]
CDC42 (109396744): cell division control protein 42 homolog isoform X1 [K04393]
PAK1 (109376015): serine/threonine-protein kinase PAK 1 [K04409; EC 2.7.11.1]
PAK2 (109387639): serine/threonine-protein kinase PAK 2 [K04410; EC 2.7.11.1]
CRKL (109376239): crk-like protein [K04438]
CRK (109386906): adapter molecule crk isoform X1 [K04438]
JUN (109371251): transcription factor AP-1 [K04448]
109371257: transcription factor AP-1 [K04448]
AKT2 (109374859): RAC-beta serine/threonine-protein kinase [K04456; EC 2.7.11.1]
AKT1 (109381083): RAC-alpha serine/threonine-protein kinase [K04456; EC 2.7.11.1]
AKT3 (109385353): RAC-gamma serine/threonine-protein kinase isoform X1 [K04456; EC 2.7.11.1]
109385878: RAC-beta serine/threonine-protein kinase-like isoform X1 [K04456; EC 2.7.11.1]
CREBBP (109392135): CREB-binding protein isoform X1 [K04498; EC 2.3.1.48]
EP300 (109392262): histone acetyltransferase p300 isoform X1 [K04498; EC 2.3.1.48]
MET (109389346): hepatocyte growth factor receptor [K05099; EC 2.7.10.1]
VEGFA (109382864): vascular endothelial growth factor A [K05448]
HGF (109392334): hepatocyte growth factor isoform X1 [K05460]
PAK3 (109392102): serine/threonine-protein kinase PAK 3 isoform X1 [K05733; EC 2.7.11.1]
PAK4 (109395380): serine/threonine-protein kinase PAK 4 isoform X1 [K05734; EC 2.7.11.1]
PAK6 (109384074): serine/threonine-protein kinase PAK 6 [K05735; EC 2.7.11.1]
PAK5 (109378999): serine/threonine-protein kinase PAK 5 [K05736; EC 2.7.11.1]
RAPGEF1 (109380820): rap guanine nucleotide exchange factor 1 isoform X1 [K06277]
CDKN1A (109395991): cyclin-dependent kinase inhibitor 1 [K06625]
PTPN11 (109382264): LOW QUALITY PROTEIN: tyrosine-protein phosphatase non-receptor type 11 [K07293; EC 3.1.3.48]
109391216: tyrosine-protein phosphatase non-receptor type 11-like isoform X1 [K07293; EC 3.1.3.48]
SLC2A1 (109383412): solute carrier family 2, facilitated glucose transporter member 1 [K07299]
KRAS (109389264): GTPase KRas isoform X1 [K07827]
NRAS (109377015): GTPase NRas [K07828]
RAP1B (109381707): ras-related protein Rap-1b isoform X1 [K07836]
HIF1A (109383747): hypoxia-inducible factor 1-alpha [K08268]
TGFA (109385384): protransforming growth factor alpha isoform X1 [K08774]
ARAF (109376563): serine/threonine-protein kinase A-Raf [K08845; EC 2.7.11.1]
EPAS1 (109389904): endothelial PAS domain-containing protein 1 isoform X1 [K09095]
ARNT (109372278): aryl hydrocarbon receptor nuclear translocator isoform X1 [K09097]
TFE3 (109374805): transcription factor E3 isoform X1 [K09105]
EGLN2 (109374857): egl nine homolog 2 [K09592; EC 1.14.11.29]
EGLN3 (109390367): egl nine homolog 3 [K09592; EC 1.14.11.29]
GAB1 (109393101): GRB2-associated-binding protein 1 [K09593]
FLCN (109390356): folliculin [K09594]
PRCC (109393447): proline-rich protein PRCC [K13105]
TGFB1 (109376590): transforming growth factor beta-1 [K13375]
TGFB2 (109381205): transforming growth factor beta-2 isoform X1 [K13376]
TGFB3 (109381619): transforming growth factor beta-3 isoform X1 [K13377]
ARNT2 (109381464): aryl hydrocarbon receptor nuclear translocator 2 isoform X1 [K15589]
PDGFB (109392273): platelet-derived growth factor subunit B isoform X1 [K17386]
